Pathway: Virion - Ebolavirus, Lyssavirus and Morbillivirus - Microcebus murinus (gray mouse lemur)
KEGG pathway mmur03265
Organism: Microcebus murinus (gray mouse lemur) (Eukaryotes > Animals > Mammals > Primates)
Projected from a reference pathway through KEGG orthologs, so not all of it need apply to this organism.
Class: Genetic Information Processing > Information processing in viruses

Genes:
  NGFR (105885093): tumor necrosis factor receptor superfamily member 16 isoform X1 [K02583]
  CD46 (105868176): membrane cofactor protein [K04007]
  CHRNA1 (105865081): acetylcholine receptor subunit alpha [K04803]
  NCAM2 (105855096): neural cell adhesion molecule 2 isoform X1 [K06491]
  NCAM1 (105869379): neural cell adhesion molecule 1 isoform X1 [K06491]
  SLAMF1 (105862713): signaling lymphocytic activation molecule family member 1 [K06536]
  105885453: CD209 antigen-like [K06563]
  105885647: CD209 antigen-like protein 2 [K06563]
  NECTIN4 (105873536): poliovirus receptor-related 4 [K06593]
  ASGR1 (105878416): asialoglycoprotein receptor 1 [K10063]
  NPC1 (105860940): Niemann-Pick C1 protein [K12385]
  FCGR2B (105873560): low affinity immunoglobulin gamma Fc region receptor II-b isoform X1 [K12560]
